EMBL GEMs Leeuwenhoekiella blandensis MED217: Lipids
Organism: Leeuwenhoekiella blandensis MED217
7 reactions and 7 genes.
The model file names no subsystems; reactions are grouped by the subsystem or pathway that their identifiers have in BiGG, VMH, KEGG or MetaCyc, so a group may be only a fragment of its pathway.

1. Acetyl CoA C acyltransferase  decanoyl CoA, EC 2.3.1.16
   Acetyl-CoA + Decanoyl CoA ⇌ 3-Oxododecanoyl-CoA + Coenzyme A  (cytosol)
   Genes: MED217_RS07750

2. Acetyl CoA C acyltransferase  dodecanoyl CoA
   Acetyl-CoA + Dodecanoyl CoA n C120CoA ⇌ 3-Oxotetradecanoyl-CoA + Coenzyme A  (cytosol)
   Genes: MED217_RS07750

3. Acyl CoA dehydrogenase  2 methylbutnoyl CoA, EC 1.3.99.2
   O2 + 2 2-Methylbutanoyl-CoA → 2 H2O + 2 Trans-2-Methylbut-2-enoyl-CoA  (cytosol)
   Genes: MED217_RS07745 or MED217_RS13915

4. Acyl CoA dehydrogenase  decanoyl CoA, EC 1.1.1, 1.3.99.3
   Nicotinamide adenine dinucleotide + Decanoyl CoA ⇌ Trans-Dec-2-enoyl-CoA + H+ + Nicotinamide adenine dinucleotide - reduced  (cytosol)
   Genes: MED217_RS13915 or MED217_RS15750

5. Acyl CoA dehydrogenase  dodecanoyl CoA
   Nicotinamide adenine dinucleotide + Dodecanoyl CoA n C120CoA ⇌ H+ + Nicotinamide adenine dinucleotide - reduced + Trans Dodec 2 enoyl CoA  (cytosol)
   Genes: MED217_RS13915 or MED217_RS15750

6. 3 hydroxyacyl CoA dehydrogenase
   Nicotinamide adenine dinucleotide + 3-Hydroxy-2-methylpropanoate → H+ + Nicotinamide adenine dinucleotide - reduced + S Methylmalonate semialdehyde  (cytosol)
   Genes: MED217_RS07760

7. B-ketoacyl synthetase (n-C14:0), EC 2.3.1.41
   Acetyl-CoA + 17 H+ + 6 Malonyl-CoA + 12 Nicotinamide adenine dinucleotide phosphate - reduced → 6 CO2 + 7 Coenzyme A + 5 H2O + 12 Nicotinamide adenine dinucleotide phosphate + Tetradecanoate (n-C14:0)  (cytosol)
   Genes: fabF and MED217_RS07030

Genes: MED217_RS07750, MED217_RS07745, MED217_RS13915, MED217_RS15750, MED217_RS07760, fabF, MED217_RS07030